Nucleotide Salvage Pathway in Nitratiruptor tergarcus DSM 16512
Subsystem of EMBL GEMs Nitratiruptor tergarcus DSM 16512, a genome-scale metabolic model of Nitratiruptor tergarcus DSM 16512. It holds 65 reactions and 32 genes.
The model file names no subsystems; reactions are grouped by the subsystem or pathway that their identifiers have in BiGG, VMH, KEGG or MetaCyc, so a group may be only a fragment of its pathway.

- Adenine + H+ + H2O -> Hypoxanthine + Ammonium in the cytosol. Adenine deaminase (EC 3.5.4.2), no gene assigned.
- Hypoxanthine + 5-Phospho-alpha-D-ribose 1-diphosphate -> IMP + Diphosphate in the cytosol. Hypoxanthine phosphoribosyltransferase (Hypoxanthine) (EC 2.4.2.8), encoded by WP_084275555.1.
- H2O + IMP -> Inosine + Phosphate in the cytosol. 5'-nucleotidase (IMP) (EC 3.1.3.5), encoded by WP_084274917.1.
- ATP + Inosine -> ADP + H+ + IMP in the cytosol. Insosine kinase (EC 2.7.1.73), no gene assigned.
- AMP + ATP <-> 2 ADP in the cytosol. Adenylate kinase (EC 2.7.4.3), encoded by WP_084275767.1.
- AMP + GTP <-> ADP + GDP in the cytosol. Adentylate kinase (GTP) (EC 2.7.4.4), encoded by WP_084274590.1.
- ATP -> CAMP + Diphosphate in the cytosol. Adenylate cyclase (EC 4.6.1.1), encoded by WP_084276425.1.
- CAMP + H2O -> AMP + H+ in the cytosol. 3',5'-cyclic-nucleotide phosphodiesterase (EC 3.1.4.53), encoded by WP_084275685.1.
- ADPribose + H2O -> AMP + 2 H+ + Alpha-D-Ribose 5-phosphate in the cytosol. ADPribose diphosphatase (EC 3.6.1.13), encoded by WP_084276357.1.
- Adenine + 5-Phospho-alpha-D-ribose 1-diphosphate -> AMP + Diphosphate in the cytosol. Adenine phosphoribosyltransferase (EC 2.4.2.8), encoded by WP_084275675.1.
- 2 ATP + H+ -> P1,P4-Bis(5'-adenosyl) tetraphosphate + Diphosphate in the cytosol. Ap4A synthetase (EC 2.7.7), encoded by WP_084276583.1.
- P1,P4-Bis(5'-adenosyl) tetraphosphate + H2O -> 2 ADP + 2 H+ in the cytosol. Ap4A hydrolase (EC 3.6.1.41), encoded by WP_084275229.1.
- ATP + H+ + H2O -> ITP + Ammonium in the cytosol. ATP amine hydrolysis (spontaneous) (EC 3.5.4.18), spontaneous (no gene).
- H2O + ITP -> H+ + IDP + Phosphate in the cytosol. Nucleoside-triphosphatase (ITP) (EC 3.6.1.5), encoded by WP_084275062.1.
- H2O + ITP -> H+ + IMP + Diphosphate in the cytosol. Nucleoside triphosphate pyrophosphorylase (itp) (EC 3.6.1.8), encoded by WP_084274760.1.
- ATP + DAMP <-> ADP + DADP in the cytosol. Deoxyadenylate kinase (EC 2.7.4.3), encoded by WP_084275767.1.
- ATP + DADP <-> ADP + DATP in the cytosol. Nucleoside-diphosphate kinase (ATP:dADP) (EC 2.7.4.6), encoded by WP_084275320.1.
- ATP + DGMP <-> ADP + DGDP in the cytosol. Deoxyguanylate kinase (dGMP:ATP) (EC 2.7.4.8), encoded by WP_084274590.1.
- ATP + DGDP <-> ADP + DGTP in the cytosol. Nucleoside-diphosphate kinase (ATP:dGDP) (EC 2.7.4.6), encoded by WP_084275320.1.
- DGTP + H2O -> Deoxyguanosine + Inorganic triphosphate in the cytosol. Nucleoside triphosphate tripolyhydrolase (EC 3.1.5.1), encoded by WP_084274944.1.
- 2 GTP -> 2 Diphosphate + Cyclic diguanosine monophosphate in the cytosol. Diguanylate cyclase, encoded by WP_084274566.1 or WP_084275107.1 or WP_084275424.1 or WP_084275504.1 or WP_084275537.1 or WP_084275965.1.
- GTP + H+ + H2O -> Ammonium + XTP in the cytosol. GTP amine hydrolysis (spontaneous), spontaneous (no gene).
- H2O + XTP -> H+ + Diphosphate + Xanthosine 5'-phosphate in the cytosol. Nucleoside triphosphate pyrophosphorylase (xtp) (EC 3.6.1.66), encoded by WP_084274760.1.
- H2O + Xanthosine 5'-phosphate -> Phosphate + Xanthosine in the cytosol. 5'-nucleotidase (XMP) (EC 3.1.3.5), encoded by WP_084274917.1.
- Phosphate + Xanthosine <-> Alpha-D-Ribose 1-phosphate + Xanthine in the cytosol. Purine-nucleoside phosphorylase (Xanthosine) (EC 2.4.2.1), no gene assigned.
- Guanosine + Phosphate <-> Guanine + Alpha-D-Ribose 1-phosphate in the cytosol. Purine-nucleoside phosphorylase (Guanosine) (EC 2.4.2.15), no gene assigned.
- Guanine + 5-Phospho-alpha-D-ribose 1-diphosphate -> GMP + Diphosphate in the cytosol. Guanine phosphoribosyltransferase (EC 2.4.2.8), encoded by WP_084275555.1.
- ATP + GMP <-> ADP + GDP in the cytosol. Guanylate kinase (GMP:ATP) (EC 2.7.4.8), encoded by WP_084274590.1.
- GMP + H2O -> Guanosine + Phosphate in the cytosol. 5'-nucleotidase (GMP) (EC 3.1.3.5), encoded by WP_084274917.1.
- Phosphate + Uridine <-> Alpha-D-Ribose 1-phosphate + Uracil in the cytosol. Pyrimidine-nucleoside phosphorylase (uracil) (EC 2.4.2.3), no gene assigned.
- 5-Phospho-alpha-D-ribose 1-diphosphate + Uracil -> Diphosphate + UMP in the cytosol. Uracil phosphoribosyltransferase (EC 2.4.2.9), encoded by WP_084274847.1.
- H2O + UMP -> Phosphate + Uridine in the cytosol. 5'-nucleotidase (UMP) (EC 3.1.3.5), encoded by WP_084274917.1 or WP_084275313.1.
- ATP + UMP <-> ADP + UDP in the cytosol. UMP kinase (EC 2.7.4.4), encoded by WP_084275755.1.
- 5-Phospho-alpha-D-ribose 1-diphosphate + Xanthine -> Diphosphate + Xanthosine 5'-phosphate in the cytosol. Xanthine phosphoribosyltransferase (EC 2.4.2.8), encoded by WP_084275555.1.
- H2O + 5-Phosphoguanylyl(3->5)guanosine -> 2 GMP + H+ in the cytosol. Linear diguanylate phosphodiesterase, no gene assigned.
- ATP + GDP <-> ADP + GTP in the cytosol. Nucleoside-diphosphate kinase (ATP:GDP) (EC 2.7.4.6), encoded by WP_084275320.1.
- ATP + UDP <-> ADP + UTP in the cytosol. Nucleoside-diphosphate kinase (ATP:UDP) (EC 2.7.4.6), encoded by WP_084275320.1.
- Reduced thioredoxin + UTP -> DUTP + H2O + Oxidized thioredoxin in the cytosol. Ribonucleoside triphosphate reductase  UTP (EC 1.17.4.2), encoded by WP_084274849.1.
- ATP + DUDP <-> ADP + DUTP in the cytosol. Nucleoside-diphosphate kinase (ATP:dUDP) (EC 2.7.4.6), encoded by WP_084275320.1.
- ATP + H+ + Nicotinate D-ribonucleotide <-> Deamino-NAD+ + Diphosphate in the cytosol. Nicotinate-nucleotide adenylyltransferase (EC 2.7.7.18), encoded by WP_084274587.1.
- CMP + H2O -> Cytidine + Phosphate in the cytosol. 5'-nucleotidase (CMP) (EC 3.1.3.91), encoded by WP_084274917.1.
- AMP + H2O -> Adenosine + Phosphate in the cytosol. 5'-nucleotidase (AMP) (EC 3.1.3.5), encoded by WP_084274917.1.
- Adenosine + H+ + H2O -> Inosine + Ammonium in the cytosol. Adenosine deaminase (EC 3.5.4.4), encoded by WP_084275356.1.
- GTP + H2O -> GDP + H+ + Phosphate in the cytosol. Nucleoside-triphosphatase (GTP) (EC 3.6.5.6), encoded by WP_084275062.1.
- H+ + Phosphoenolpyruvate + UDP -> Pyruvate + UTP in the cytosol. Pyruvate kinase(2) (EC 2.7.1.40), encoded by WP_084274851.1.
- GDP + H+ + Phosphoenolpyruvate -> GTP + Pyruvate in the cytosol. Pyruvate kinase(3) (EC 2.7.1.40), encoded by WP_084274851.1.
- ADP + Reduced thioredoxin -> DADP + H2O + Oxidized thioredoxin in the cytosol. Ribonucleoside-diphosphate reductase (ADP) (EC 1.17.4.1), encoded by WP_084276612.1 or (WP_084274977.1 and WP_084274983.1).
- GDP + Reduced thioredoxin -> DGDP + H2O + Oxidized thioredoxin in the cytosol. Ribonucleoside-diphosphate reductase (GDP) (EC 1.17.4.1), encoded by WP_084276612.1 or (WP_084274977.1 and WP_084274983.1).
- Reduced thioredoxin + UDP -> DUDP + H2O + Oxidized thioredoxin in the cytosol. Ribonucleoside-diphosphate reductase (UDP) (EC 1.17.4.1), encoded by WP_084276612.1 or (WP_084274977.1 and WP_084274983.1).
- ATP + DUMP <-> ADP + DUDP in the cytosol. Uridylate kinase (dUMP) (EC 2.7.4.9), encoded by WP_084275816.1.
- ATP + Reduced thioredoxin -> DATP + H2O + Oxidized thioredoxin in the cytosol. Ribonucleoside triphosphate reductase  ATP (EC 1.17.4.2), encoded by WP_084274849.1.
- GTP + Reduced thioredoxin -> DGTP + H2O + Oxidized thioredoxin in the cytosol. Ribonucleoside triphosphate reductase  GTP (EC 1.17.4.2), encoded by WP_084274849.1.
- DCTP + H+ + H2O -> DUTP + Ammonium in the cytosol. DCTP deaminase (EC 3.5.4.13), encoded by WP_084274776.1.
- ATP + DTMP <-> ADP + DTDP in the cytosol. DTMP kinase (EC 2.7.4.9), encoded by WP_084275816.1.
- ATP + DTDP <-> ADP + DTTP in the cytosol. Nucleoside-diphosphate kinase (ATP:dTDP) (EC 2.7.4.6), encoded by WP_084275320.1.
- ATP + Deoxyuridine -> ADP + DUMP + H+ in the cytosol. Deoxyuridine kinase (ATP:Deoxyuridine) (EC 2.7.1.21), no gene assigned.
- DUMP + H2O -> Deoxyuridine + Phosphate in the cytosol. 5'-nucleotidase (dUMP) (EC 3.1.3.89), encoded by WP_084275313.1.
- ATP + CDP <-> ADP + CTP in the cytosol. Nucleoside-diphosphate kinase (ATP:CDP) (EC 2.7.4.6), encoded by WP_084275320.1.
- CTP + H2O -> CDP + H+ + Phosphate in the cytosol. Nucleoside-triphosphatase (CTP) (EC 3.6.1.5), encoded by WP_084275062.1.
- CDP + H+ + Phosphoenolpyruvate -> CTP + Pyruvate in the cytosol. Pyruvate kinase(4) (EC 2.7.1.40), encoded by WP_084274851.1.
- CTP + Reduced thioredoxin -> DCTP + H2O + Oxidized thioredoxin in the cytosol. Ribonucleoside triphosphate reductase  CTP (EC 1.17.4.2), encoded by WP_084274849.1.
- ATP + DCDP <-> ADP + DCTP in the cytosol. Nucleoside-diphosphate kinase (ATP:dCDP) (EC 2.7.4.6), encoded by WP_084275320.1.
- CDP + Reduced thioredoxin -> DCDP + H2O + Oxidized thioredoxin in the cytosol. Ribonucleoside-diphosphate reductase (CDP) (EC 1.17.4.1), encoded by WP_084276612.1 or (WP_084274977.1 and WP_084274983.1).
- DTMP + H2O -> Phosphate + Thymidine in the cytosol. 5'-nucleotidase (dTMP) (EC 3.1.3.89), encoded by WP_084275313.1.
- ATP + Thymidine -> ADP + DTMP + H+ in the cytosol. Thymidine kinase (ATP:thymidine) (EC 2.7.1.21), encoded by WP_084275816.1.